Na+-translocating Fd:NADH oxidoreductase in Desulfoglaeba alkanexedens ALDC

Genome GCF_005377625.1 (Thermodesulfobacteriota); 6 of 6 orthologous groups present.

- RnfA, Na+-translocating ferredoxin:NAD+ oxidoreductase RNF, RnfA subunit (COG4657; EC 7.2.1.2): FDQ92_RS14655 (WP_137425583.1, 191 aa)
- RnfB, Na+-translocating ferredoxin:NAD+ oxidoreductase RNF, RnfB subunit (COG2878; EC 7.2.1.2): FDQ92_RS14660 (WP_137425584.1, 698 aa)
- RnfC, Na+-translocating ferredoxin:NAD+ oxidoreductase  RNF, RnfC subunit (COG4656; EC 7.2.1.2): FDQ92_RS05250 (WP_137423605.1, 317 aa), FDQ92_RS10770 (WP_137424889.1, 263 aa), FDQ92_RS14635 (WP_170180397.1, 443 aa)
- RnfD, Na+-translocating ferredoxin:NAD+ oxidoreductase  RNF, RnfD subunit (COG4658; EC 7.2.1.2): FDQ92_RS13550 (WP_137425387.1, 328 aa), FDQ92_RS14640 (WP_137425580.1, 329 aa)
- RnfE, Na+-translocating ferredoxin:NAD+ oxidoreductase  RNF, RnfE subunit (COG4660; EC 7.2.1.2): FDQ92_RS14650 (WP_137425582.1, 197 aa)
- RnfG, Na+-translocating ferredoxin:NAD+ oxidoreductase RNF, RnfG subunit (COG4659; EC 7.2.1.2): FDQ92_RS14645 (WP_137425581.1, 194 aa)
